Organism: Avicennia marina
Source: MapMan bin assignment (PLAZA 5.0)

Genes assigned to this bin (1):
- MSTRG.3663

MapMan bin: DNA damage response > homologous recombination repair (HR) > DNA resection MRE11-RAD50-NBS1 (MRN) complex > component NBS1
Identifier: 14.3.3.3
Parent bin: DNA damage response > homologous recombination repair (HR) > DNA resection MRE11-RAD50-NBS1 (MRN) complex
